Serine hydroxymethyltransferase, mitochondrial (SHMT2, UniProt Q3SZ20)

Organism: Bos taurus
EC: 2.1.2.1

Reactions catalysed
5,10-Methylene-THF + Glycine + Water <=> Tetrahydrofolic acid + L-Serine

Function
Catalyzes the cleavage of serine to glycine accompanied with the production of 5,10-methylenetetrahydrofolate, an essential intermediate for purine biosynthesis. Serine provides the major source of folate one-carbon in cells by catalyzing the transfer of one carbon from serine to tetrahydrofolate. Contributes to the de novo mitochondrial thymidylate biosynthesis pathway via its role in glycine and tetrahydrofolate metabolism: thymidylate biosynthesis is required to prevent uracil accumulation in mtDNA. Also required for mitochondrial translation by producing 5,10-methylenetetrahydrofolate; 5,10-methylenetetrahydrofolate providing methyl donors to produce the taurinomethyluridine base at the wobble position of some mitochondrial tRNAs. Associates with mitochondrial DNA. In addition to its role in mitochondia, also plays a role in the deubiquitination of target proteins as component of the BRISC complex: required for IFNAR1 deubiquitination by the BRISC complex.